Arginine biosynthesis - Trichinella spiralis
KEGG pathway tsp00220
Organism: Trichinella spiralis (Eukaryotes > Animals > other Ecdysozoa > Nematodes)
The steps and any description are KEGG's general ones. This genome's genes are matched to them by orthology.
Class: Metabolism > Amino acid metabolism

[Reactions]
- Ammonia => L-Glutamine. ATP + L-Glutamate + Ammonia <=> ADP + Orthophosphate + L-Glutamine (R00253, EC 6.3.1.2). Catalysed by glutamine synthetase: Tsp_04186.
- N-Acetylornithine => L-Ornithine. N-Acetylornithine + H2O <=> Acetate + L-Ornithine (R00669, EC 3.5.1.14). Catalysed by aminoacylase: Tsp_07914.
- L-Glutamate <=> Ammonia. L-Glutamate + NAD+ + H2O <=> 2-Oxoglutarate + Ammonia + NADH + H+ (R00243, EC 1.4.1.3). Catalysed by glutamate dehydrogenase (NAD(P)+): Tsp_13369, Tsp_05784, Tsp_05783, Tsp_05897, Tsp_05896.
- L-Glutamate <=> Ammonia. L-Glutamate + NADP+ + H2O <=> 2-Oxoglutarate + Ammonia + NADPH + H+ (R00248, EC 1.4.1.3). Catalysed by glutamate dehydrogenase (NAD(P)+): Tsp_13369, Tsp_05784, Tsp_05783, Tsp_05897, Tsp_05896.
- L-Glutamine => Ammonia. L-Glutamine + H2O <=> L-Glutamate + Ammonia (R00256, EC 3.5.1.2). Catalysed by glutaminase: Tsp_04399.
- 2-Oxoglutarate => L-Glutamate. L-Alanine + 2-Oxoglutarate <=> Pyruvate + L-Glutamate (R00258, EC 2.6.1.2). Catalysed by alanine transaminase: Tsp_11214.
- 2-Oxoglutarate => L-Glutamate. L-Aspartate + 2-Oxoglutarate <=> Oxaloacetate + L-Glutamate (R00355, EC 2.6.1.1). Catalysed by aspartate aminotransferase, mitochondrial: Tsp_04835.
